Organism: Durio zibethinus
Source: MapMan bin assignment (PLAZA 5.0)

Genes assigned to this bin (6):
Duzib205G1265, Duzib235G0728, Duzib251G0265, Duzib084G1156, Duzib248G1515, Duzib160G0327

MapMan bin: Protein modification > glycosylation > O-linked glycosylation > hydroxyproline O-linked glycosylation > hydroxyproline-O-galactosyltransferase (GALT)
Identifier: 18.1.2.1.5
Parent bin: Protein modification > glycosylation > O-linked glycosylation > hydroxyproline O-linked glycosylation
